AGORA2 Proteus vulgaris MGYG HGUT 02516: Butanoate metabolism
Organism: Proteus vulgaris MGYG HGUT 02516
4 reactions and 4 genes.
Reactions are grouped by the subsystem they have in other AGORA2 strains.

1. (S)-3-Hydroxybutanoyl-coa[c] 3-epimerase, EC 5.1.2.3
   (S)-3-hydroxybutanoyl-CoA(4-) <-> (R)-3-hydroxybutanoyl-CoA(4-)  (cytoplasm)
   Genes: Proteus_vulgaris_MGYG_HGUT_02516__.RAST.CDS.115

2. acetolactate decarboxylase, EC 4.1.1.5
   (S)-2-Acetolactate + H+ -> (R)-Acetoin + CO2  (cytoplasm)
   Genes: Proteus_vulgaris_MGYG_HGUT_02516__.RAST.CDS.608

3. acyl-CoA dehydrogenase (butanoyl-CoA), EC 1.3.8.1
   crotonoyl-CoA(4-) + H+ + NADH <-> Butanoyl-CoA + NAD+  (cytoplasm)
   Genes: Proteus_vulgaris_MGYG_HGUT_02516__.RAST.CDS.2569

4. (S,S)-Butane-2,3-diol:NAD+ oxidoreductase, EC 1.1.1.76
   (S,S)-2,3-Butanediol + NAD+ <-> (S)-Acetoin + H+ + NADH  (cytoplasm)
   Genes: Proteus_vulgaris_MGYG_HGUT_02516__.RAST.CDS.1696

Genes: Proteus_vulgaris_MGYG_HGUT_02516__.RAST.CDS.115, Proteus_vulgaris_MGYG_HGUT_02516__.RAST.CDS.608, Proteus_vulgaris_MGYG_HGUT_02516__.RAST.CDS.2569, Proteus_vulgaris_MGYG_HGUT_02516__.RAST.CDS.1696